Mannose type O-glycan biosynthesis - Winkia neuii subsp. anitrata
KEGG pathway wne00515
Organism: Winkia neuii subsp. anitrata (Prokaryotes > Bacteria > Actinomycetota > Winkia)
The steps and any description are KEGG's general ones. This genome's genes are matched to them by orthology.
Only part of this genome's gene assignments is listed here.
Class: Metabolism > Glycan biosynthesis and metabolism

Reactions:
* Dolichyl phosphate D-mannose + [Protein]-L-serine => (Man)1 (Ser/Thr)1. Dolichyl phosphate D-mannose + [Protein]-L-serine <=> Dolichyl phosphate + G13027 (R07620, EC 2.4.1.109). Catalysed by dolichyl-phosphate-mannose-protein mannosyltransferase: PIG85_02480.
